Pathway: Vitamin B6 metabolism - Thermocrinis ruber
KEGG pathway trd00750
Organism: Thermocrinis ruber (Prokaryotes > Bacteria > Aquificota > Thermocrinis)
Derived from the reference map by orthology, which does not show that the pathway is active here.
Class: Metabolism > Metabolism of cofactors and vitamins

Reactions
O-Phospho-4-hydroxy-L-threonine => 2-Amino-3-oxo-4-phosphonooxybutyrate. O-Phospho-4-hydroxy-L-threonine + NAD+ <=> 2-Amino-3-oxo-4-phosphonooxybutyrate + NADH + H+ (R05681, EC 1.1.1.262). Catalysed by 4-hydroxythreonine-4-phosphate dehydrogenase: THERU_06940.
2-Amino-3-oxo-4-phosphonooxybutyrate => 3-Amino-2-oxopropyl phosphate. 2-Amino-3-oxo-4-phosphonooxybutyrate <=> 3-Amino-2-oxopropyl phosphate + CO2 (R07406, EC 1.1.1.262). Catalysed by 4-hydroxythreonine-4-phosphate dehydrogenase: THERU_06940.
3-Amino-2-oxopropyl phosphate => Pyridoxine phosphate. 3-Amino-2-oxopropyl phosphate + 1-Deoxy-D-xylulose 5-phosphate <=> Pyridoxine phosphate + Orthophosphate + 2 H2O (R05838, EC 2.6.99.2). Catalysed by pyridoxine 5-phosphate synthase: THERU_07460.
O-Phospho-4-hydroxy-L-threonine => 4-Hydroxy-L-threonine. O-Phospho-4-hydroxy-L-threonine + H2O <=> 4-Hydroxy-L-threonine + Orthophosphate (R05086, EC 4.2.3.1). Catalysed by threonine synthase: THERU_00685, THERU_05895.
